Glyoxylate and dicarboxylate metabolism - Hahella aquimaris
KEGG pathway hahh00630
Organism: Hahella aquimaris (Prokaryotes > Bacteria > other Gammaproteobacteria > Hahella)
The steps and any description are KEGG's general ones. This genome's genes are matched to them by orthology.
Class: Metabolism > Carbohydrate metabolism

Glyoxylate cycle (module M00012, complete in this genome):
(1) Acetyl-CoA + Oxaloacetate <=> Citrate. Citrate + CoA <=> Acetyl-CoA + H2O + Oxaloacetate (R00351, EC 2.3.3.1). Catalysed by citrate synthase: gltA (O5O45_03965), O5O45_06685, O5O45_06690.
(2) Citrate <=> cis-Aconitate. Citrate <=> cis-Aconitate + H2O (R01325, EC 4.2.1.3). Catalysed by aconitate hydratase: acnA (O5O45_26110); aconitate hydratase 2 / 2-methylisocitrate dehydratase: acnB (O5O45_05025).
(3) cis-Aconitate <=> Isocitrate. Isocitrate <=> cis-Aconitate + H2O (R01900, EC 4.2.1.3). Catalysed by aconitate hydratase: acnA; aconitate hydratase 2 / 2-methylisocitrate dehydratase: acnB.
(4) Isocitrate => Glyoxylate. Isocitrate <=> Succinate + Glyoxylate (R00479, EC 4.1.3.1). Catalysed by isocitrate/methylisocitrate lyase: aceA (O5O45_05400).
(5) Acetyl-CoA + Glyoxylate <=> (S)-Malate. (S)-Malate + CoA <=> Acetyl-CoA + H2O + Glyoxylate (R00472, EC 2.3.3.9). Catalysed by malate synthase: O5O45_18015.
(6) (S)-Malate <=> Oxaloacetate. (S)-Malate + NAD+ <=> Oxaloacetate + NADH + H+ (R00342, EC 1.1.1.37). Catalysed by malate dehydrogenase: O5O45_16570.

Photorespiration (module M00532, partly present):
(1) D-Ribulose 1,5-bisphosphate => 2-Phosphoglycolate + 3-Phospho-D-glycerate. Reaction R03140. No gene is listed for this step.
(2) 2-Phosphoglycolate => Glycolate. 2-Phosphoglycolate + H2O <=> Glycolate + Orthophosphate (R01334, EC 3.1.3.18). Catalysed by phosphoglycolate phosphatase: O5O45_04965, O5O45_11185, O5O45_29640.
(3) Glycolate + Oxygen <=> Glyoxylate + Hydrogen peroxide (R00475, EC 1.1.3.15). Catalysed by glycolate dehydrogenase FAD-linked subunit: O5O45_31140; glycolate dehydrogenase FAD-binding subunit: glcE (O5O45_31145); glycolate dehydrogenase iron-sulfur subunit: glcF (O5O45_31150).
(4) Hydrogen peroxide => Oxygen. 2 Hydrogen peroxide <=> Oxygen + 2 H2O (R00009, EC 1.11.1.6). Catalysed by catalase: O5O45_11075.
(5) From the product of step 3: Glyoxylate + L-Glutamate => 2-Oxoglutarate + Glycine. Glycine + 2-Oxoglutarate <=> Glyoxylate + L-Glutamate (R00372, EC 2.6.1.44). Catalysed by alanine-glyoxylate transaminase / serine-glyoxylate transaminase / serine-pyruvate transaminase: O5O45_01270.
* Alternative to step 5: Glyoxylate => Glycine. L-Alanine + Glyoxylate <=> Pyruvate + Glycine (R00369, EC 2.6.1.44). Catalysed by alanine-glyoxylate transaminase / serine-glyoxylate transaminase / serine-pyruvate transaminase: O5O45_01270.
(6) Glycine => L-Serine. 5,10-Methylenetetrahydrofolate + Glycine + H2O <=> Tetrahydrofolate + L-Serine (R00945, EC 2.1.2.1). Catalysed by glycine hydroxymethyltransferase: glyA (O5O45_30360), glyA (O5O45_08260).
(7) L-Serine + Glyoxylate <=> Hydroxypyruvate + Glycine (R00588, EC 2.6.1.45). Catalysed by alanine-glyoxylate transaminase / serine-glyoxylate transaminase / serine-pyruvate transaminase: O5O45_01270.
(8) Hydroxypyruvate => D-Glycerate. D-Glycerate + NAD+ <=> Hydroxypyruvate + NADH + H+ (R01388, EC 1.1.1.29, 1.1.1.81). Catalysed by glycerate dehydrogenase: O5O45_18635; glyoxylate/hydroxypyruvate reductase: O5O45_26860. Alternatively: D-Glycerate + NADP+ <=> Hydroxypyruvate + NADPH + H+ (R01392, EC 1.1.1.79, 1.1.1.81). Catalysed by glyoxylate/hydroxypyruvate reductase: O5O45_26860.
(9) D-Glycerate => 3-Phospho-D-glycerate. Reaction R01514. No gene is listed for this step.
(10) From the product of step 7: Glycine => Ammonia. Glycine + Tetrahydrofolate + NAD+ <=> 5,10-Methylenetetrahydrofolate + Ammonia + CO2 + NADH + H+ (R01221, EC 1.4.1.27). Catalysed by glycine cleavage system P protein (glycine dehydrogenase): gcvP (O5O45_08255); dihydrolipoyl dehydrogenase: lpdA (O5O45_04000), lpdA (O5O45_21825), O5O45_24635; glycine cleavage system T protein (aminomethyltransferase): gcvT (O5O45_08270); glycine cleavage system H protein: gcvH (O5O45_30210), O5O45_05730, O5O45_05750, gcvH (O5O45_08250), O5O45_26315, O5O45_28250.

Further reactions:
* Acetyl-CoA => Acetoacetyl-CoA. 2 Acetyl-CoA <=> CoA + Acetoacetyl-CoA (R00238, EC 2.3.1.9). Catalysed by acetyl-CoA C-acetyltransferase: O5O45_01475, O5O45_16080, O5O45_19325.
* Acetoacetyl-CoA => (R)-3-Hydroxybutanoyl-CoA. (R)-3-Hydroxybutanoyl-CoA + NADP+ <=> Acetoacetyl-CoA + NADPH + H+ (R01977, EC 1.1.1.36). Catalysed by acetoacetyl-CoA reductase: phbB (O5O45_02785).
* (R)-3-Hydroxybutanoyl-CoA => Crotonoyl-CoA. (R)-3-Hydroxybutanoyl-CoA <=> Crotonoyl-CoA + H2O (R03027, EC 4.2.1.55). Catalysed by 3-hydroxybutyryl-CoA dehydratase: O5O45_13505.
* Glycolate <=> Glyoxylate. Glycolate + NADP+ <=> Glyoxylate + NADPH + H+ (R00465, EC 1.1.1.79). Catalysed by glyoxylate/hydroxypyruvate reductase: O5O45_26860.
* Glycolate => Glyoxylate. Glycolate + Acceptor <=> Glyoxylate + Reduced acceptor (R00476, EC 1.1.99.14). Catalysed by glycolate dehydrogenase FAD-linked subunit: O5O45_31140; glycolate dehydrogenase FAD-binding subunit: glcE; glycolate dehydrogenase iron-sulfur subunit: glcF.
* Glycolate <=> Glyoxylate. Glycolate + NAD+ <=> Glyoxylate + NADH + H+ (R00717, EC 1.1.1.29). Catalysed by glycerate dehydrogenase: O5O45_18635.
* L-Glutamate => L-Glutamine. ATP + L-Glutamate + Ammonia <=> ADP + Orthophosphate + L-Glutamine (R00253, EC 6.3.1.2). Catalysed by glutamine synthetase: glnA (O5O45_21110), O5O45_22455, O5O45_28670.
* Hydroxypyruvate <=> 2-Hydroxy-3-oxopropanoate (R01394, EC 5.3.1.22). Catalysed by hydroxypyruvate isomerase: hyi (O5O45_22955).
* D-Glycerate <=> 2-Hydroxy-3-oxopropanoate. D-Glycerate + NAD+ <=> 2-Hydroxy-3-oxopropanoate + NADH + H+ (R01745, EC 1.1.1.60). Catalysed by 2-hydroxy-3-oxopropionate reductase: O5O45_22960.
* D-Glycerate <=> 2-Hydroxy-3-oxopropanoate. D-Glycerate + NADP+ <=> 2-Hydroxy-3-oxopropanoate + NADPH + H+ (R01747, EC 1.1.1.60). Catalysed by 2-hydroxy-3-oxopropionate reductase: O5O45_22960.
* D-Glycerate => 2-Phospho-D-glycerate. D-Glycerate + ATP <=> 2-Phospho-D-glycerate + ADP (R08572, EC 2.7.1.165). Catalysed by glycerate 2-kinase: O5O45_19900.
* Acetate => Acetyl-CoA. ATP + Acetate + CoA <=> AMP + Diphosphate + Acetyl-CoA (R00235, EC 6.2.1.1). Catalysed by acetyl-CoA synthetase: acs (O5O45_02485), acs (O5O45_03725).
* 4-Hydroxy-2-oxoglutarate <=> Pyruvate + Glyoxylate (R00470, EC 4.1.3.42). Catalysed by 2-dehydro-3-deoxyphosphogluconate aldolase / (4S)-4-hydroxy-2-oxoglutarate aldolase: O5O45_23735.
* N-Formylderivatives => Formate. 10-Formyltetrahydrofolate + H2O <=> Formate + Tetrahydrofolate (R00944, EC 3.5.1.10). Catalysed by formyltetrahydrofolate deformylase: purU (O5O45_02835).

Modules complete in this genome:
* Glyoxylate cycle (M00012)
* Glycine cleavage system (M00621)
